Carbohydrate-active enzymes of one genome, by CAZy family (locus or protein name [GenBank protein]).
Glycoside Hydrolases (GH) in 128 proteins; GlycosylTransferases (GT) in 66 proteins; Polysaccharide Lyases (PL) in 11 proteins; Carbohydrate Esterases (CE) in 22 proteins; Carbohydrate-Binding Modules (CBM) in 44 proteins

GH1
  CPY53_06965 [UNL93331.1]
  CPY53_12815 [UNL96789.1]
  CPY53_08540 [UNL96771.1]
  CPY53_16085 [UNL94984.1]
  CPY53_08630 [UNL93621.1]
  CPY53_09805 [UNL93847.1]
  CPY53_22900 [UNL96219.1]
  CPY53_00520 [UNL92141.1]
  CPY53_09100 [UNL93710.1]
  CPY53_01520 [UNL92312.1]
GH2
  CPY53_01565 [UNL92319.1]
  CPY53_15480 [UNL94867.1]
  CPY53_17920 [UNL95289.1]
  CPY53_23625 [UNL96353.1]
GH3
  CPY53_19435 [UNL95569.1]
  CPY53_15845 [UNL94940.1]
  CPY53_20200 [UNL95713.1]
  CPY53_01240 [UNL92264.1]
  CPY53_06825 [UNL93304.1]
  CPY53_01415 (fragment) [UNL92293.1]
GH3+CBM6
  CPY53_13545 [UNL94515.1]
GH4
  CPY53_08745 [UNL93642.1]
  CPY53_19705 [UNL95620.1]
  CPY53_19885 [UNL95653.1]
GH5
  CPY53_17905 [UNL95286.1]
  CPY53_07435 [UNL93411.1]
GH5+CBM3
  CPY53_07620 [UNL93447.1]
GH5+CBM46
  CPY53_12050 [UNL94234.1]
GH5+CBM59
  CPY53_01005 [UNL92224.1]
GH6+CBM3
  CPY53_19890 [UNL95654.1]
GH10
  CPY53_12320 [UNL94284.1]
GH11
  CPY53_10515 [UNL93963.1]
GH13
  CPY53_17985 (TreC) [UNL95299.1]
  CPY53_01605 [UNL92324.1]
  CPY53_16970 [UNL95129.1]
  CPY53_00935 [UNL92210.1]
  CPY53_13090 [UNL94429.1]
GH14+CBM25+CBM25+GH13
  CPY53_12915 [UNL94396.1]
GH16
  CPY53_01220 [UNL92260.1]
GH18
  CPY53_22315 [UNL96113.1]
  CPY53_16510 [UNL95068.1]
  CPY53_16875 [UNL95110.1]
GH23
  CPY53_05760 [UNL93101.1]
  CPY53_22770 [UNL96197.1]
GH25
  CPY53_10810 [UNL94001.1]
  CPY53_20385 [UNL95749.1]
  CPY53_05435 [UNL93040.1]
GH26
  CPY53_05385 [UNL93030.1]
  CPY53_18195 [UNL95340.1]
  CPY53_20615 [UNL95795.1]
GH27
  CPY53_00455 [UNL92129.1]
GH28
  CPY53_05465 [UNL93046.1]
GH30
  CPY53_19440 [UNL95570.1]
  CPY53_18075 [UNL95317.1]
GH31
  CPY53_23705 [UNL96368.1]
GH32
  CPY53_19830 [UNL95644.1]
  CPY53_01370 [UNL92287.1]
  CPY53_01365 [UNL92286.1]
  CPY53_20205 [UNL95714.1]
  CPY53_18335 [UNL95366.1]
  CPY53_10485 [UNL93958.1]
  CPY53_01315 [UNL92279.1]
  CPY53_15720 [UNL94915.1]
GH35
  CPY53_17900 [UNL95285.1]
GH36
  CPY53_18440 [UNL95386.1]
  CPY53_00900 [UNL92204.1]
  CPY53_17640 [UNL95235.1]
  CPY53_01745 [UNL92348.1]
GH38
  CPY53_06805 [UNL93300.1]
  CPY53_06820 [UNL93303.1]
GH42
  CPY53_23870 [UNL96401.1]
  CPY53_05165 [UNL92990.1]
  CPY53_18165 [UNL95334.1]
GH43
  CPY53_23545 [UNL96338.1]
  CPY53_15770 [UNL94925.1]
  CPY53_13115 [UNL94434.1]
  CPY53_12825 [UNL94380.1]
  CPY53_01230 [UNL92262.1]
  CPY53_18925 [UNL95474.1]
  CPY53_23550 [UNL96339.1]
GH43+CBM13
  CPY53_22300 [UNL96110.1]
GH43+CBM6+CBM36
  CPY53_01215 [UNL92259.1]
GH43+CBM91
  CPY53_05450 [UNL93043.1]
  CPY53_01675 [UNL92336.1]
GH44+CBM35+GH26+CBM3
  CPY53_14545 [UNL94707.1]
GH51
  CPY53_10215 [UNL93908.1]
  CPY53_15415 [UNL94855.1]
  CPY53_04595 [UNL92883.1]
GH52
  CPY53_12925 [UNL94398.1]
GH53
  CPY53_05160 [UNL92989.1]
GH55
  CPY53_03750 (fragment) [UNL92726.1]
GH65
  CPY53_15560 [UNL94883.1]
GH67
  CPY53_12920 [UNL94397.1]
GH68
  CPY53_18330 [UNL95365.1]
GH73
  CPY53_13410 [UNL94489.1]
GH74+CBM3
  CPY53_02190 [UNL92434.1]
GH78
  CPY53_06900 [UNL93318.1]
GH81+CBM56
  CPY53_10340 [UNL93929.1]
GH85
  CPY53_06855 [UNL93309.1]
GH88
  CPY53_01670 [UNL92335.1]
  CPY53_25440 [UNL96702.1]
GH94
  CPY53_00765 [UNL92184.1]
  CPY53_15840 [UNL94939.1]
GH95
  CPY53_16080 [UNL94983.1]
GH105
  CPY53_19105 [UNL95505.1]
  CPY53_12860 [UNL94386.1]
GH106
  CPY53_01255 [UNL92267.1]
GH112
  CPY53_19110 (GnpA) [UNL95506.1]
GH115
  CPY53_01110 [UNL92240.1]
GH125
  CPY53_06815 [UNL93302.1]
GH127
  CPY53_15430 [UNL94858.1]
GH130
  CPY53_13155 [UNL94441.1]
  CPY53_13180 [UNL94446.1]
GH140
  CPY53_09850 [UNL93856.1]
  CPY53_09070 [UNL93704.1]
GH146
  CPY53_15460 [UNL94863.1]
  CPY53_19780 [UNL95634.1]
GH161
  CPY53_08535 [UNL93603.1]
GT1
  CPY53_10480 [UNL93957.1]
  CPY53_10430 [UNL93947.1]
GT2
  CPY53_14735 [UNL94743.1]
  CPY53_14655 [UNL94727.1]
  CPY53_15375 [UNL94847.1]
  CPY53_02610 [UNL92514.1]
  CPY53_09230 [UNL93736.1]
  CPY53_09215 [UNL93733.1]
  CPY53_20585 [UNL95789.1]
  CPY53_14350 [UNL94669.1]
  CPY53_09050 [UNL93700.1]
  CPY53_08700 [UNL93633.1]
  CPY53_14475 [UNL94694.1]
  CPY53_14730 [UNL94742.1]
  CPY53_08825 [UNL93657.1]
  CPY53_22550 [UNL96154.1]
  CPY53_09235 [UNL93737.1]
  CPY53_09150 [UNL93720.1]
  CPY53_09055 [UNL93701.1]
  CPY53_10180 [UNL93901.1]
  CPY53_16005 [UNL94968.1]
  CPY53_14470 [UNL94693.1]
  CPY53_20560 [UNL95784.1]
  CPY53_16010 [UNL94969.1]
  CPY53_08685 [UNL93631.1]
  CPY53_21800 [UNL96015.1]
  CPY53_09155 [UNL93721.1]
  CPY53_09225 [UNL93735.1]
  CPY53_14365 [UNL94672.1]
GT2+GT2
  CPY53_14690 [UNL94734.1]
GT4
  CPY53_20670 [UNL95806.1]
  CPY53_23380 [UNL96308.1]
  CPY53_03315 (BshA) [UNL92644.1]
  CPY53_20590 [UNL95790.1]
  CPY53_20675 [UNL95807.1]
  CPY53_09180 [UNL93726.1]
  CPY53_09060 [UNL93702.1]
  CPY53_20595 [UNL95791.1]
  CPY53_00410 [UNL92120.1]
  CPY53_23645 [UNL96357.1]
  CPY53_08690 [UNL93632.1]
  CPY53_20600 [UNL95792.1]
  CPY53_09265 [UNL93743.1]
  CPY53_09130 [UNL93716.1]
  CPY53_14355 [UNL94670.1]
GT5
  CPY53_02305 [UNL92456.1]
GT26
  CPY53_20680 [UNL95808.1]
  CPY53_20570 [UNL95786.1]
  CPY53_14200 [UNL94640.1]
GT28
  CPY53_25525 [UNL96716.1]
  CPY53_21790 [UNL96013.1]
  CPY53_10535 [UNL93967.1]
  CPY53_25515 [UNL96714.1]
  CPY53_05645 (MurG) [UNL93079.1]
  CPY53_17755 [UNL95258.1]
GT35
  CPY53_25250 [UNL96666.1]
GT51
  CPY53_04660 [UNL92895.1]
  CPY53_04940 [UNL92948.1]
  CPY53_14935 [UNL94777.1]
  CPY53_02820 [UNL92549.1]
GT119
  CPY53_05650 [UNL93080.1]
  CPY53_04885 (FtsW) [UNL92937.1]
  CPY53_14020 [UNL94607.1]
GT121
  CPY53_20565 [UNL95785.1]
GTnc
  CPY53_14695 [UNL94735.1]
GTnc+GTnc
  CPY53_22555 [UNL96155.1]
PL1
  CPY53_21900 [UNL96032.1]
  CPY53_07480 [UNL93420.1]
PL1+CBM108+CE8
  CPY53_10435 [UNL93948.1]
PL3
  CPY53_19270 [UNL95538.1]
PL9
  CPY53_12870 [UNL94388.1]
  CPY53_01645 [UNL92331.1]
PL10
  CPY53_22680 (PelA) [UNL96179.1]
PL11
  CPY53_19475 [UNL96824.1]
  CPY53_19805 [UNL95639.1]
PL33
  CPY53_25430 [UNL96700.1]
CE2
  CPY53_08855 [UNL93662.1]
CE4
  CPY53_23060 [UNL96248.1]
  CPY53_12855 [UNL94385.1]
  CPY53_24635 [UNL96549.1]
  CPY53_02275 [UNL92450.1]
  CPY53_25520 [UNL96715.1]
  CPY53_10760 (PdaB) [UNL93992.1]
  CPY53_20935 [UNL95857.1]
  CPY53_09860 [UNL93858.1]
  CPY53_07895 [UNL93496.1]
  CPY53_16980 (PdaA) [UNL95131.1]
  CPY53_03600 [UNL92698.1]
CE4+CBM36
  CPY53_00995 [UNL92222.1]
CE7
  CPY53_07605 [UNL93444.1]
  CPY53_13185 [UNL94447.1]
CE9
  CPY53_08990 (NagA) [UNL93689.1]
CE12
  CPY53_00260 [UNL92093.1]
  CPY53_18585 [UNL95414.1]
  CPY53_05495 [UNL93052.1]
  CPY53_21680 [UNL96837.1]
CE14
  CPY53_03320 (Bshb1) [UNL92645.1]
CBM13
  CPY53_01175 [UNL92251.1]
CBM16
  CPY53_07310 [UNL93391.1]
CBM22+CBM22+GH10
  CPY53_13045 [UNL94420.1]
CBM26+GH13
  CPY53_03090 [UNL92601.1]
CBM32
  CPY53_18030 [UNL95308.1]
CBM32+CBM13+GH5
  CPY53_01665 [UNL92334.1]
CBM34+GH13
  CPY53_17010 [UNL95136.1]
CBM35+CBM35+GH26
  CPY53_17670 [UNL95241.1]
CBM42+CBM42
  CPY53_18215 (fragment) [UNL95344.1]
CBM48+GH13
  CPY53_02310 [UNL92457.1]
CBM48+GH13+CBM41
  CPY53_07750 (PulA) [UNL93471.1]
CBM50
  CPY53_20315 [UNL95736.1]
  CPY53_03945 [UNL96741.1]
  CPY53_02575 [UNL92507.1]
  CPY53_02280 [UNL92451.1]
  CPY53_12010 [UNL94226.1]
  CPY53_14295 [UNL94658.1]
  CPY53_20260 [UNL95725.1]
CBM50+CBM50
  CPY53_08300 [UNL93559.1]
  CPY53_23095 [UNL96255.1]
CBM54
  CPY53_00075 [UNL92061.1]
CBM63
  CPY53_06225 [UNL93190.1]
CBM66+CBM66+GH32+CBM66
  CPY53_19835 [UNL96827.1]
CBM66+PL1
  CPY53_15520 [UNL94875.1]
CBMnc
  CPY53_05310 [UNL93018.1]

The entry described above is Paenibacillus polymyxa C12.